EMBL GEMs Idiomarina planktonica CGMCC 1 12458, a genome-scale metabolic model of Idiomarina planktonica CGMCC 1 12458: subsystems with one or two reactions
The model file names no subsystems; reactions are grouped by the subsystem or pathway that their identifiers have in BiGG, VMH, KEGG or MetaCyc, so a group may be only a fragment of its pathway.

1. HPA permease
   H+ [periplasm] + 3 Hydroxyphenylacetic acid [periplasm] -> H+ [cytosol] + 3 Hydroxyphenylacetic acid [cytosol]
   Genes: WP_086434716.1
2. HPA monooxygenase, EC 1.14.14.9
   H+ + NADH + O2 + 3 Hydroxyphenylacetic acid -> H2O + NAD+ + 3-4-Dihydroxyphenylacetate  (cytosol)
Subsystem: Aromatic Acid Breakdown

1. Acetyl CoA C acyltransferase  decanoyl CoA, EC 2.3.1.16
   Acetyl-CoA + Decanoyl CoA <-> 3-Oxododecanoyl-CoA + CoA  (cytosol)
2. Acyl CoA dehydrogenase  decanoyl CoA, EC 1.1.1, 1.3.99.3
   NAD+ + Decanoyl CoA <-> Trans-Dec-2-enoyl-CoA + H+ + NADH  (cytosol)
   Genes: WP_086434122.1
Subsystem: Lipids

1. Phosphoacetylglucosamine mutase, EC 5.4.2.3
   N-Acetyl-D-glucosamine 6-phosphate <-> N-Acetyl-D-glucosamine 1-phosphate  (cytosol)
Subsystem: Aminosugars metabolism

1. Acyl Carrier Protein Synthase, EC 3.6.1.-
   CoA + H2O -> 2 H+ + Pantetheine 4'-phosphate + Adenosine 3',5'-bisphosphate  (cytosol)
   Genes: WP_086434645.1
2. Phosphopantothenate-cysteine ligase, EC 6.3.2.5
   D-4'-Phosphopantothenate + CTP + L-Cysteine -> N-((R)-4-Phosphopantothenoyl)-L-cysteine + CDP + H+ + Phosphate  (cytosol)
   Genes: WP_086433481.1
Subsystem: Vitamins and Cofactor Biosynthesis

1. Acetyl-CoA synthase (propionate), EC 6.2.1.17
   ATP + CoA + Propionate (n-C3:0) -> AMP + Propanoyl-CoA + Diphosphate  (cytosol)
   Genes: WP_086433832.1 or WP_086433918.1 or WP_086434113.1
2. (S)-Methylmalonate semialdehyde:NAD+ oxidoreductase (CoA-propanoylating), EC 1.2.1.27
   CoA + NAD+ + (S)-Methylmalonate semialdehyde -> CO2 + NADH + Propanoyl-CoA  (cytosol)
   Genes: WP_086434121.1
Subsystem: Propanoate metabolism

1. 4 amino 5 hydroxymethyl 2 methylpyrimidine synthetase
   5-amino-1-(5-phospho-D-ribosyl)imidazole + H2O -> 4-Amino-5-hydroxymethyl-2-methylpyrimidine + Glycolaldehyde + 0.5 O2 + Phosphate  (cytosol)
Subsystem: Coenzymes and prosthetic groups

1. D-alanine transaminase, EC 2.6.1.21
   2-Oxoglutarate + D-Alanine <-> D-Glutamate + Pyruvate  (cytosol)
   Genes: WP_086434044.1
Subsystem: Stickland Reaction

1. Alcohol dehydrogenase Propanal, EC 1.1.1.202
   H+ + NADH + Propanal <-> NAD+ + 1-Propanol  (cytosol)
   Genes: WP_086433835.1
Subsystem: 1 2 Propanediol Catabolism

1. Aldehyde dehydrogenase  formaldehyde  NAD, EC 1.2.1.46
   Formaldehyde + H2O + NAD+ -> Formate + 2 H+ + NADH  (cytosol)
   Genes: WP_086435248.1
Subsystem: Redox Metabolism

1. Aldehyde dehydrogenase (indole-3-acetaldehyde, NAD), EC 1.2.1.3
   H2O + NAD+ + Indole 3 acetaldehyde -> 2 H+ + NADH + Indole 3 acetate  (cytosol)
   Genes: WP_086435577.1
2. Tryptophan transaminase, EC 2.6.1.27
   2-Oxoglutarate + L-Tryptophan <-> L-Glutamate + Indolepyruvate  (cytosol)
   Genes: WP_086433428.1
Subsystem: Tryptophan metabolism

1. Allantoinase, EC 3.5.2.5
   Allantoin + H2O -> Allantoate + H+  (cytosol)
   Genes: WP_086434656.1
2. Ureidoglycolate hydrolase, EC 3.5.3.19
   2 H+ + H2O + (-)-Ureidoglycolate -> CO2 + Glyoxylate + 2 Ammonium  (cytosol)
Subsystem: Nitrogen metabolism

1. Allantoin transport in via proton symport
   Allantoin [extracellular space] + H+ [extracellular space] <-> Allantoin [cytosol] + H+ [cytosol]
2. Deoxyadenosine kinase, EC 2.7.1.76
   ATP + Deoxyadenosine -> ADP + DAMP + H+  (cytosol)
Subsystem: Purine metabolism

1. Betaine-aldehyde dehydrogenase, EC 1.2.1.8
   Betaine aldehyde + H2O + NADP+ -> Glycine betaine + 2 H+ + NADPH  (cytosol)
Subsystem: Alternate Carbon and Nitrogen source, Amines and Polyamines Metabolism

1. Nicotinamide adenine dinucleotide phosphate cyclase
   NADP+ -> NMN + 3',5'-cyclic adenosine monophosphate-2'-phosphate  (cytosol)
   Genes: WP_086435152.1
2. 3',5'-cyclic adenylate-2'-phosphate 2'-phosphatase
   H2O + 3',5'-cyclic adenosine monophosphate-2'-phosphate -> CAMP + H+ + Phosphate  (cytosol)
Subsystem: Nucleotide Metabolism

1. Choline dehydrogenase, EC 1.1.1.1
   Choline + NAD+ -> Betaine aldehyde + H+ + NADH  (cytosol)
   Genes: WP_086434335.1
2. G glutamyltransferase, EC 2.3.2.2
   L-Alanine + Reduced glutathione -> Cys-Gly + 5 L Glutamyl L alanine  (cytosol)
   Genes: WP_086433674.1 and WP_086434223.1
Subsystem: Other Amino Acid Metabolism

1. Dihydroneopterin aldolase
   Dihydroneopterin -> Glycolaldehyde + 2 Amino 4 hydroxy 6 hydroxymethyl 7 8 dihydropteridine  (cytosol)
   Genes: WP_086435552.1
2. Dihydropteroate synthase
   4-Aminobenzoate + 2 Amino 4 hydroxy 6 hydroxymethyl 7 8 dihydropteridine -> Dihydropteroate + H2O  (cytosol)
   Genes: WP_086434028.1
Subsystem: Folate biosynthesis

1. GTP cyclohydrolase II
   GTP + 3 H2O -> Formate + 2 H+ + Diphosphate + 2 5 Diamino 6 hydroxy 4 5 phosphoribosylamino pyrimidine  (cytosol)
   Genes: WP_086434764.1
2. Diaminohydroxyphosphoribosylaminopyrimidine deaminase
   H+ + H2O + 2 5 Diamino 6 hydroxy 4 5 phosphoribosylamino pyrimidine -> 5-Amino-6-(5'-phosphoribosylamino)uracil + Ammonium  (cytosol)
Subsystem: Riboflavin metabolism

1. 6,7-dihydropteridine reductase, EC 1.5.1.34
   H+ + NADH + 6,7-Dihydrobiopterin -> NAD+ + Tetrahydrobiopterin  (cytosol)
Subsystem: Tetrahydrobiopterin

1. 3-hydroxyacyl-CoA dehydratase (3-hydroxyisobutyryl-CoA) (mitochondria), EC 4.2.1.17
   H2O + 2-Methylprop-2-enoyl-CoA -> (S)-3-Hydroxyisobutyryl-CoA  (cytosol)
Subsystem: Valine, leucine and isoleucine degradation

1. Fatty acid biosynthesis (n-C14:1)
   Dodecanoyl-ACP (n-C12:0ACP) + 2 H+ + Malonyl-[acyl-carrier protein] + NADPH -> Acyl carrier protein + CO2 + H2O + NADP+ + Cis-tetradec-7-enoyl-[acyl-carrier protein] (n-C14:1)  (cytosol)
Subsystem: Fatty acid synthesis

1. D Fructose 1 phosphate D glyceraldehyde 3 phosphate lyase, EC 4.1.2.13
   D-Fructose 1-phosphate <-> Dihydroxyacetone phosphate + D-Glyceraldehyde  (cytosol)
2. Mannose 1 phosphate guanylyltransferase, EC 2.7.7.13
   GTP + H+ + D-Mannose 1-phosphate -> GDP-D-mannose + Diphosphate  (cytosol)
   Genes: WP_086433841.1
Subsystem: Fructose and mannose metabolism

1. Formate dehydrogenase, EC 1.2.1.2
   Formate + NAD+ -> CO2 + NADH  (cytosol)
Subsystem: Methane metabolism

1. Flavodoxin reductase (NADPH)
   2 Flavodoxin semi oxidized + NADPH -> 2 Flavodoxin reduced + H+ + NADP+  (cytosol)
   Genes: (WP_086433412.1 and WP_086433968.1) or (WP_086433412.1 and WP_086434504.1)
Subsystem: Iron uptake and metabolism

1. GGLUCT2
   5 L Glutamyl L alanine -> L-Alanine + 5-Oxoproline  (cytosol)
Subsystem: Membrane Metabolism

1. D glutamate transport in via proton symport
   H+ [extracellular space] + D-Glutamate [extracellular space] -> D-Glutamate [cytosol] + H+ [cytosol]
Subsystem: DGLU transport

1. Glyoxalate carboligase, EC 4.1.1.47
   2 Glyoxylate + H+ -> 2-Hydroxy-3-oxopropanoate + CO2  (cytosol)
2. Glycerate kinase, EC 2.7.1.31
   ATP + (R)-Glycerate -> 3-Phospho-D-glycerate + ADP + H+  (cytosol)
Subsystem: Glyoxylate Metabolism

1. D-Glyceraldehyde dehydrogenase, EC 1.2.1.3
   D-Glyceraldehyde + H2O + NAD+ -> (R)-Glycerate + 2 H+ + NADH  (cytosol)
   Genes: WP_086435577.1
Subsystem: Glycerolipid metabolism

1. Glyoxalase I; Ni-dependent, EC 4.4.1.5
   (R)-S-Lactoylglutathione <-> Reduced glutathione + Methylglyoxal  (cytosol)
Subsystem: Calvin cycle/Pentose phosphate pathway

1. HCO3 equilibration reaction, EC 4.2.1.1
   CO2 + H2O <-> H+ + Bicarbonate  (cytosol)
   Genes: WP_086434697.1 (can also be spontaneous)
Subsystem: Butanoate metabolism

1. Hydroxymethylglutaryl-CoA lyase, EC 4.1.3.4
   Hydroxymethylglutaryl CoA -> Acetoacetate + Acetyl-CoA  (cytosol)
   Genes: WP_086434114.1
Subsystem: Terpenoid backbone biosynthesis

1. Isocitrate dehydrogenase (NAD), EC 1.1.1.41
   Isocitrate + NAD+ <-> 2-Oxoglutarate + CO2 + NADH  (cytosol)
   Genes: WP_086434131.1
Subsystem: Citrate cycle (TCA cycle)

1. Potassium transport out via proton antiport
   Potassium [cytosol] + H+ [extracellular space] -> H+ [cytosol] + Potassium [extracellular space]
   Genes: WP_086435491.1 or WP_086435493.1 or WP_086435495.1 or WP_086435496.1
Subsystem: Channel-type facilitator

1. Lactate dehydrogenase
   Menaquinol 8 + 2 Pyruvate + Dihydrolipoyl carrier protein LarG <-> 2 D-Lactate + Menaquinone 8 + Lipoyl carrier protein LarG  (cytosol)
Subsystem: Anaplerotic Pathway

1. 2C-methyl-D-erythritol 2,4 cyclodiphosphate dehydratase
   2-C-methyl-D-erythritol 2,4-cyclodiphosphate + H+ -> 1-hydroxy-2-methyl-2-(E)-butenyl 4-diphosphate + H2O  (cytosol)
   Genes: WP_086433742.1
Subsystem: Polyprenyl Metabolism

1. Myo Inositol 1 phosphate synthase, EC 5.5.1.4
   D-Glucose 6-phosphate -> 1D-myo-Inositol 1-phosphate  (cytosol)
Subsystem: Inositol phosphate metabolism

1. Metanesulfonate reductase  NADPH2, EC 1.8.2.2
   3 H2O + 3 NADP+ + Methanethiol <-> 4 H+ + Methanesulfonate + 3 NADPH  (cytosol)
2. Sulfite reductase (menaquinol) periplasmic
   3 Menaquinol 8 [cytosol] + 2 H+ [periplasm] + Sulfite [periplasm] -> 3 Menaquinone 8 [cytosol] + 3 H2O [periplasm] + Hydrogen sulfide [periplasm]
Subsystem: Sulfur metabolism

1. Ammomnium proton dissociation
   H+ + Ammonia <-> Ammonium  (cytosol)
   Genes: none (spontaneous)
Subsystem: Other

1. Nucleoside-triphosphatase (ATP), EC 3.6.4.9
   ATP + H2O -> ADP + H+ + Phosphate  (cytosol)
   Genes: WP_086434015.1 or WP_086434027.1 or WP_086435148.1
2. ATP maintenance requirement, EC 3.6.1.15, 3.6.1.3, 3.6.1.5
   ATP + H2O -> ADP + H+ + Phosphate  (cytosol)
   Genes: none (spontaneous)
Subsystem: Biomass and maintenance functions

1. NTRARz
   Nitrate + Reduced thioredoxin -> H2O + Nitrite + Oxidized thioredoxin  (cytosol)
   Genes: WP_086434713.1
Subsystem: Nitrite metabolism

1. 3-oxoacid CoA-transferase (Succinyl-CoA: acetoacetate), EC 2.8.3.5
   Acetoacetate + Succinyl-CoA -> Acetoacetyl-CoA + Succinate  (cytosol)
   Genes: WP_086434850.1
Subsystem: Central Metabolism

1. 5-Oxoproline amidohydrolase (ATP-hydrolysing) (ir), EC 3.5.2.9
   ATP + 2 H2O + 5-Oxoproline -> ADP + L-Glutamate + H+ + Phosphate  (cytosol)
Subsystem: Glutathione metabolism

1. Ornithine transport via ABC system, EC 3.6.3.21
   ATP [cytosol] + H2O [cytosol] + Ornithine [extracellular space] -> ADP [cytosol] + H+ [cytosol] + Ornithine [cytosol] + Phosphate [cytosol]
Subsystem: ORN transport

1. Pyruvate dehydrogenase (lipoamide), EC 1.2.4.1
   H+ + Pyruvate + Lipoamide -> CO2 + S-Acetyldihydrolipoamide  (cytosol)
   Genes: WP_086433662.1
2. Pyruvate dehydrogenase (dihydrolipoamide) reversible, EC 2.3.1.12
   CoA + S-Acetyldihydrolipoamide <-> Acetyl-CoA + Dihydrolipoamide  (cytosol)
Subsystem: Gluconeogenesis

1. Pyruvate dehydrogenase (dihydrolipoamide dehydrogenase) reversible, EC 1.8.1.4
   NAD+ + Dihydrolipoamide -> H+ + NADH + Lipoamide  (cytosol)
   Genes: WP_086435378.1
Subsystem: TCA cycle

1. L-Phenylalanine,tetrahydrobiopterin:oxygen oxidoreductase (4-hydroxylating) Phenylalanine, tyrosine and tryptophan biosynthesis EC:1.14.16.1
   O2 + L-Phenylalanine + Tetrahydrobiopterin -> H2O + L-Tyrosine + 6,7-Dihydrobiopterin  (cytosol)
   Genes: WP_086434214.1
Subsystem: Homogentisate Pathway

1. Polyphosphate kinase
   ATP + Diphosphate -> ADP + Inorganic triphosphate  (cytosol)
   Genes: WP_086433382.1
2. Polyphosphate kinase
   ATP + Phosphate -> ADP + Diphosphate  (cytosol)
   Genes: WP_086433382.1
Subsystem: Respiration

1. Pyridoxine oxidase, EC 1.4.3.5
   O2 + Pyridoxine -> Hydrogen peroxide + Pyridoxal  (cytosol)
   Genes: WP_086433534.1 or WP_086435425.1
Subsystem: Vitamin B6 metabolism

1. Pyridoxal oxidase, EC 1.4.3.5
   2 Hydrogen peroxide + Pyridoxamine -> 2 H2O + Ammonium + 0.5 O2 + Pyridoxal  (cytosol)
   Genes: WP_086435425.1
Subsystem: Pyridoxine Metabolism

1. Ribitol transport in via proton symporter
   H+ [extracellular space] + Ribitol [extracellular space] -> H+ [cytosol] + Ribitol [cytosol]
2. Ribitol dehydrogenase, EC 1.1.1.56
   NAD+ + Ribitol <-> H+ + NADH + D-Ribulose  (cytosol)
   Genes: WP_086433393.1
Subsystem: Pentose and glucuronate interconversions

1. Succinyl-coA reductase (NADPH), EC 1.2.1.76
   H+ + NADPH + Succinyl-CoA <-> CoA + NADP+ + Succinic semialdehyde  (cytosol)
   Genes: WP_086435588.1
Subsystem: Oxidoreduction of electron transfer metabolites

1. Sulfite reductase  NADPH2, EC 1.8.1.2
   4 H+ + 3 NADPH + Sulfite -> 3 H2O + Hydrogen sulfide + 3 NADP+  (cytosol)
   Genes: WP_086433268.1
Subsystem: Phosphate and sulfur

1. Hydrogen peroxide reductase (thioredoxin), EC 1.11.1.16
   Hydrogen peroxide + Reduced thioredoxin -> 2 H2O + Oxidized thioredoxin  (cytosol)
   Genes: (WP_086434291.1 and WP_086434878.1) or (WP_086434878.1 and WP_086435085.1)
Subsystem: Cofactor and Prosthetic Group Metabolism